CTP biosynthesis via de novo pathway in Raphanus sativus

Class: Pyrimidine metabolism. Proteins placed by automatic annotation (unreviewed entries).

Sub-pathway: CTP from UDP
Step 2 of 2: CTP synthase (glutamine hydrolyzing) (EC 6.3.4.2). Genes: LOC108807261 (A0A6J0JJ45), LOC108812600 (A0A6J0JXB7), LOC108814559 (A0A6J0K5C9), LOC108816789 (A0A6J0K9Z0), LOC108839685 (A0A6J0M6G2), LOC108848243 (A0A6J0MY64), LOC108859461 (A0A6J0NW36), LOC108862179 (A0A6J0P6U5)
  UTP + L-glutamine + ATP + H2O = CTP + L-glutamate + ADP + phosphate + 2 H(+) [RHEA:26426]

Not placed at a step:
Other members. Genes: LOC108856238 (A0A6J0NLI2), LOC108856387 (A0A6J0NLN7), LOC108857641 (A0A6J0NQV3)
